Organism: [Phormidium] sp. ETS-05, genome GCF_016446395.1 (Cyanobacteriota); 9 of 16 orthologous groups of one pathway present.

- GltA, Citrate synthase (COG0372; EC 2.3.3.16): HEQ85_RS04450 (WP_199248487.1, 394 aa)
  oxaloacetate + acetyl-CoA + H2O = citrate + CoA + H(+)
- AcnB, Aconitase B (COG1049; EC 4.2.1.3): HEQ85_RS00615 (WP_199247863.1, 869 aa)
  citrate = D-threo-isocitrate
- Icd, Isocitrate dehydrogenase (COG0538; EC 1.1.1.42): HEQ85_RS18895 (WP_199246169.1, 474 aa)
  D-threo-isocitrate + NADP(+) = 2-oxoglutarate + CO2 + NADPH
- LeuB, Isocitrate dehydrogenase (COG0473; EC 1.1.1.42): HEQ85_RS01010 (WP_199250108.1, 361 aa), HEQ85_RS17930 (WP_199245942.1, 352 aa)
  D-threo-isocitrate + NADP(+) = 2-oxoglutarate + CO2 + NADPH
- SucD, Succinyl-CoA synthetase, alpha subunit (COG0074; EC 6.2.1.5): HEQ85_RS25965 (WP_199247527.1, 309 aa)
  succinate + ATP + CoA = succinyl-CoA + ADP + phosphate
- SucC, Succinyl-CoA synthetase, beta subunit (COG0045; EC 6.2.1.5): HEQ85_RS25960 (WP_199247526.1, 470 aa)
  succinate + ATP + CoA = succinyl-CoA + ADP + phosphate
- SdhA, Succinate dehydrogenase, flavoprotein subunit (COG1053; EC 1.3.5.1): HEQ85_RS27555 (WP_233258487.1, 224 aa), HEQ85_RS27560 (WP_233258488.1, 403 aa)
  a quinone + succinate = fumarate + a quinol
- SdhB/FrdB, Succinate dehydrogenase, Fe-S protein subunit (COG0479; EC 1.3.5.1): HEQ85_RS20140 (WP_199246367.1, 251 aa)
  a quinone + succinate = fumarate + a quinol
- Mdh, Malate dehydrogenase (COG0039; EC 1.1.1.37): HEQ85_RS22815 (WP_199246934.1, 322 aa)
  (S)-malate + NAD(+) = oxaloacetate + NADH + H(+)
Not found in this genome: AcnA (COG1048), IcdM (COG2838), SucA (COG0567), TtdA (COG1951), FumA (COG1838), FumC (COG0114), AllD (COG2055)

Pathway or system: TCA cycle.
